Target: Pik3r4
Organism: Rattus norvegicus (translated from human by orthology)
Evidence: text mining, prediction, high-throughput screens or automatic expansion of pathway diagrams; not curated as such by hand
Identifier: P0C0R5
Protein name: Phosphoinositide 3-kinase regulatory subunit 4

Text-mined or predicted regulation:
Transcription factors without a cited paper, each regulates transcription of Pik3r4: A0A8I5ZMQ8 [ARACNe-GTEx, PAZAR, DoRothEA confidence D]; Egr1, Ets1, Foxa1, Gata2, Gata3, Hnf4a, Mitf [PAZAR, DoRothEA confidence D]
Phosphorylation at Ser861 by Pik3c3 [REACH; PMID 34121209]
Phosphorylation at Ser865 by Pik3c3 [REACH; PMID 34121209]